AGORA2 Bifidobacterium pseudocatenulatum ERR1203976, a genome-scale metabolic model of Bifidobacterium pseudocatenulatum ERR1203976: subsystems with one or two reactions

Aminobenzoate degradation
- 4-nitrophenyl phosphate(2-) + Water → proton + hydrogenphosphate + 4-Hydroxynitrobenzene, p-Nitrophenol in the cytosol. 4-Nitrophenyl phosphate phosphohydrolase (EC 3.1.3.1, 3.1.3.2, 3.1.3.41), encoded by ERR1203976.contigs.RAST.CDS.130.

Fatty acid oxidation
- acyl carrier protein + Acetyl-CoA ⇌ Acetyl-ACP + Coenzyme A in the cytosol. Acetyl Coenzyme A Acp Transacylase (EC 2.3.1.38), no gene assigned.
- acyl carrier protein + Malonyl-CoA ⇌ Coenzyme A + Malonyl-[acyl-carrier protein] in the cytosol. Malonyl Coenzyme A-Acp Transacylase (EC 2.3.1.85), no gene assigned.

Biotin metabolism
- Holocarboxylase (biotin covalent bound to Lys residue of apoC) + ATP + Bicarbonate → ADP + Carboxybiotin-carboxyl-carrier protein + proton + hydrogenphosphate in the cytosol. biotin-carboxyl-carrier-protein:carbon-dioxide ligase (ADP-forming), encoded by ERR1203976.contigs.RAST.CDS.996 and unknown gene and ERR1203976.contigs.RAST.CDS.996 and unknown gene.

Benzoate degradation
- 2-Carboxy-2,5-dihydro-5-oxofuran-2-acetate + proton → 5-Oxo-4,5-dihydrofuran-2-acetate + Carbon dioxide in the cytosol. 4-carboxymuconolactone decarboxylase (EC 4.1.1.44), encoded by ERR1203976.contigs.RAST.CDS.1691.

Nucleotide sugar metabolism
- dTTP + D-Glucose 1-phosphate + proton → dTDP-glucose(2-) + Diphosphate in the cytosol. Glucose-1-Phosphate Thymidylyltransferase (EC 2.7.7.24), encoded by ERR1203976.contigs.RAST.CDS.494.
- dTDP-glucose(2-) → dTDP-4-dehydro-6-deoxy-alpha-D-glucose(2-) + Water in the cytosol. DTDPglucose 4, 6-Dehydratase (EC 4.2.1.46), encoded by ERR1203976.contigs.RAST.CDS.492 or ERR1203976.contigs.RAST.CDS.479.

Lipopolysaccharide biosynthesis
- hydrogenphosphate + Sucrose ⇌ D-Fructose + D-Glucose 1-phosphate in the cytosol. Glucosyltransferase IV, reversible (EC 2.4.1.-), encoded by ERR1203976.contigs.RAST.CDS.992 or ERR1203976.contigs.RAST.CDS.1223.
- dTDP-4-dehydro-6-deoxy-L-mannose(2-) + proton + Nicotinamide adenine dinucleotide phosphate - reduced ⇌ dTDP-L-rhamnose + Nicotinamide adenine dinucleotide phosphate in the cytosol. dTDP-4-dehydrorhamnose reductase, reversible (EC 1.1.1.133), encoded by ERR1203976.contigs.RAST.CDS.493.

tRNA Charging
- L-Glutamyl-tRNA(Glu) + proton + Nicotinamide adenine dinucleotide phosphate - reduced → L-Glutamate 1-semialdehyde + Nicotinamide adenine dinucleotide phosphate + tRNA (Glu) in the cytosol. glutamyl-tRNA reductase (EC 1.2.1.70), no gene assigned.
- ATP + L-glutamate + tRNA (Glu) → AMP + L-Glutamyl-tRNA(Glu) + Diphosphate in the cytosol. Glutamyl-tRNA synthetase (EC 6.1.1.17), encoded by ERR1203976.contigs.RAST.CDS.1081.

Tetrahydrobiopterin metabolism
- GTP + Water → 7,8-dihydroneopterin 3-triphosphate(4-) + Formate + proton in the cytosol. GTP Cyclohydrolase I (EC 3.5.4.16), encoded by ERR1203976.contigs.RAST.CDS.825.

Miscellaneous
- Carbon dioxide + Water ⇌ proton + Bicarbonate in the cytosol. Carboxylic Acid Dissociation (EC 4.2.1.1), encoded by ERR1203976.contigs.RAST.CDS.1272.

Glyoxylate and dicarboxylate metabolism
- proton + (S)-lactaldehyde + Nicotinamide adenine dinucleotide - reduced ⇌ (S)-propane-1,2-diol + Nicotinamide adenine dinucleotide in the cytosol. lacaldehyde reductase (S-propane-1,2-diol forming) (EC 1.1.1.77), encoded by ERR1203976.contigs.RAST.CDS.833.
- 2-phosphonatoglycolate(3-) + Water → glycolate + hydrogenphosphate in the cytosol. Phosphoglycolate Phosphatase (EC 3.1.3.18), encoded by ERR1203976.contigs.RAST.CDS.1644.

Oxidative phosphorylation
- Water + Diphosphate → proton + 2 hydrogenphosphate in the cytosol. Inorganic Diphosphatase (EC 3.6.1.1), encoded by ERR1203976.contigs.RAST.CDS.432.

Lipoate metabolism
- ATP + Lipoate ⇌ lipoyl-AMP(1-) + Diphosphate in the cytosol. RE1944 (EC 2.3.1.65), encoded by ERR1203976.contigs.RAST.CDS.308.

ROS detoxification
- Hydrogen peroxide + Reduced thioredoxin → 2 Water + Oxidized thioredoxin in the cytosol. hydrogen peroxide reductase (thioredoxin) (EC 1.11.1.7), encoded by ERR1203976.contigs.RAST.CDS.317.

Sulfur metabolism
- proton + Nicotinamide adenine dinucleotide phosphate - reduced + Oxidized thioredoxin ⇌ Nicotinamide adenine dinucleotide phosphate + Reduced thioredoxin in the cytosol. Thioredoxin reductase (EC 1.8.1.9), encoded by ERR1203976.contigs.RAST.CDS.1293.